One subsystem of AGORA2 Enterococcus flavescens ERR2221403, a genome-scale metabolic model of Enterococcus flavescens ERR2221403, version 2.01: 4 reactions and 5 genes.

reaction | equation | compartment | EC | gene rule | PMID
Oxaloacetate Decarboxylase | H+ + Oxaloacetate → CO2 + Pyruvate | cytosol | 1.1.1.38, 1.1.1.40, 4.1.1.-, 4.1.1.3 | ERR2221403.contigs.RAST.CDS.320 or ERR2221403.contigs.RAST.CDS.328 or ERR2221403.contigs.RAST.CDS.327 | -
ATP:(R)-Glycerate 3-Phosphotransferase Ec:2.7.1.31 | ATP + D-glycerate → 3-Phospho-D-glycerate + ADP + H+ | cytosol | 2.7.1.31 | ERR2221403.contigs.RAST.CDS.2593 | -
Isocitrate:NADP+ Oxidoreductase (Decarboxylating) Ec:1.1.1.42 | Isocitrate + NADP+ ⇌ oxalatosuccinate(3-) + H+ + NADPH | cytosol | 1.1.1.42 | ERR2221403.contigs.RAST.CDS.3175 | -
Oxalosuccinate:NADP+ Oxidoreductase (Decarboxylating) Ec:1.1.1.42 | oxalatosuccinate(3-) + H+ → 2-Oxoglutarate + CO2 | cytosol | 1.1.1.42 | ERR2221403.contigs.RAST.CDS.3175 | -

Genes: ERR2221403.contigs.RAST.CDS.320, ERR2221403.contigs.RAST.CDS.328, ERR2221403.contigs.RAST.CDS.327, ERR2221403.contigs.RAST.CDS.3175, ERR2221403.contigs.RAST.CDS.2593

Subsystem: Unassigned